# Protein modification > phosphorylation > TKL protein kinase superfamily > receptor-like protein kinase (RLCK-X)

Organism: Punica granatum
Source: MapMan bin assignment (PLAZA 5.0)

Genes assigned to this bin (2):
- PGR044G1156
- PGR102G0483

Identifier: 18.4.1.40
Parent bin: Protein modification > phosphorylation > TKL protein kinase superfamily
